Organism: Homo sapiens

Predicted complexes listed under this subunit:
- [this subunit], POP1 [hu.MAP2]
- RPSA2, [this subunit] [hu.MAP3]
- ZBTB11, [this subunit], ZC3H8, KRI1, ZCRB1, STAU2 [hu.MAP2]
- CETN3, CETN2, CETN1, [this subunit], USP49, USP44 [Compleat, NetworkBlast]

Subunit: KRR1